Organism: Lottiidibacillus patelloidae. Proteins placed by automatic annotation (unreviewed entries).

Sub-pathway: (R)-pantoate from 3-methyl-2-oxobutanoate
Step 1 of 2: 3-methyl-2-oxobutanoate hydroxymethyltransferase (EC 2.1.2.11). Genes: panB (CIB95_07480, A0A263BVD9)
  (6R)-5,10-methylene-5,6,7,8-tetrahydrofolate + 3-methyl-2-oxobutanoate + H2O = 2-dehydropantoate + (6S)-5,6,7,8-tetrahydrofolate [RHEA:11824]
Step 2 of 2: 2-dehydropantoate 2-reductase (EC 1.1.1.169). Genes: CIB95_02710 (A0A263BZA4)
  (R)-pantoate + NADP(+) = 2-dehydropantoate + NADPH + H(+) [RHEA:16233]

Sub-pathway: beta-alanine from L-aspartate
Step 1 of 1: aspartate 1-decarboxylase (EC 4.1.1.11). Genes: panD (CIB95_07490, A0A263BUA0)
  L-aspartate + H(+) = beta-alanine + CO2 [RHEA:19497]

Sub-pathway: (R)-pantothenate from (R)-pantoate and beta-alanine
Step 1 of 1: pantoate--beta-alanine ligase (AMP-forming) (EC 6.3.2.1). Genes: panC (CIB95_07485, A0A263BUP8)
  (R)-pantoate + beta-alanine + ATP = (R)-pantothenate + AMP + diphosphate + H(+) [RHEA:10912]

Pathway: (R)-pantothenate biosynthesis (cofactor biosynthesis) in Lottiidibacillus patelloidae.
